A6IC52
Organism: Rattus norvegicus (translated from human by orthology)
Evidence: text mining, prediction, high-throughput screens or automatic expansion of pathway diagrams; not curated as such by hand
Identifier: A6IC52

Text-mined or predicted regulation:
- Kmt2a induces transcription of A6IC52 [ExTRI; PMID 23629655]
- Tp53 (Cellular tumor antigen p53) regulates transcription of A6IC52 [PAZAR, DoRothEA confidence D; PMID 21394211]
- Transcription factors without a cited paper, each regulates transcription of A6IC52: A0A8I5ZMQ8 [ARACNe-GTEx, PAZAR, DoRothEA confidence D]; Ets1, Foxp1, Hnf4a, Spi1 [PAZAR, DoRothEA confidence D]; F7EYG9, Lef1, Snapc4, Tead2 [ReMap, DoRothEA confidence D]; Max [ENCODE-proximal]